Organism: Zea mays CML69
Source: MaizeGDB_E2P2_CML69 E2P2 pathway table (computationally predicted pathway/genome database)

Reaction steps:
1. L-glutamine + H2O => L-glutamate + ammonia + H+ (EC 3.5.1.38, 3.5.1.2)
   no enzyme is linked to this step in the database
2. L-glutamate + ATP => γ-L-glutamyl 5-phosphate + ADP (EC 2.7.2.11)
   enzyme: glutamate 5-kinase, encoded by Zm00020ab139380, Zm00020ab185980, Zm00020ab293630, Zm00020ab352380, Zm00020ab372780
3. γ-L-glutamyl 5-phosphate + NADPH + H+ => L-glutamate 5-semialdehyde + phosphate + NADP+ (EC 1.2.1.41)
   enzyme: glutamate-5-semialdehyde dehydrogenase, encoded by Zm00020ab139380, Zm00020ab185980, Zm00020ab293630, Zm00020ab352380, Zm00020ab372780
4. an electron-transfer quinone + L-proline [in] => an electron-transfer quinol + H+ [in] + (S)-1-pyrroline-5-carboxylate [in] (EC 1.5.5.2; location: inner membrane (sensu Gram-negative Bacteria))
   enzyme: proline dehydrogenase, encoded by Zm00020ab023120, Zm00020ab397180
5. H+ + H2O + (S)-1-pyrroline-5-carboxylate <=> L-glutamate 5-semialdehyde (spontaneous)
6. L-glutamate + L-glutamate 5-semialdehyde => L-ornithine + 2-oxoglutarate (EC 2.6.1.13)
   enzyme: ornithine aminotransferase, encoded by Zm00020ab051180
   follows step 3
7. H2O + L-arginine => urea + L-ornithine (EC 3.5.3.1)
   enzyme: arginase, encoded by Zm00020ab425520
8. L-ornithine + carbamoyl phosphate <=> H+ + L-citrulline + phosphate (EC 2.1.3.3)
   enzyme: ornithine carbamoyltransferase, encoded by Zm00020ab108620, Zm00020ab108630, Zm00020ab127080, Zm00020ab176060, Zm00020ab176070, Zm00020ab190510, Zm00020ab227650, Zm00020ab227660, Zm00020ab255370, Zm00020ab259040, Zm00020ab259050, Zm00020ab365330, Zm00020ab409380, Zm00020ab425950
   follows step 6

Genes (23): Zm00020ab139380, Zm00020ab185980, Zm00020ab293630, Zm00020ab352380, Zm00020ab372780, Zm00020ab023120, Zm00020ab397180, Zm00020ab051180, Zm00020ab425520, Zm00020ab108620, Zm00020ab108630, Zm00020ab127080, Zm00020ab176060, Zm00020ab176070, Zm00020ab190510, Zm00020ab227650, Zm00020ab227660, Zm00020ab255370, Zm00020ab259040, Zm00020ab259050, Zm00020ab365330, Zm00020ab409380, Zm00020ab425950

This is the pathway L-citrulline biosynthesis

Identifier: CITRULBIO-PWY
Pathway class: L-citrulline Biosynthesis
Linked pathways: L-proline -> L-proline biosynthesis I; L-glutamine -> L-glutamine biosynthesis I
Evidence in the reference record: computational

Summary (from the reference record of this pathway):
General Information: L-citrulline is a non-standard amino acid that is not normally incorporated into proteins during protein synthesis. The name citrulline was coined in 1930 from Citrullus lanatus var lanatus, the Latin name of the watermelon, from which it was first isolated. Citrulline might be an import metabolite involved in the shuttling of nitrogen between the mitochondrion and chloroplast. The existence of an ornithine-citrulline shuttle has been speculated. This shuttle would allow the safe transport of the toxic metabolite ammonia in the form of amino acids. The ornithine-citrulline shuttle also provides a means for the transport of carbon dioxide from mitochondria to plastids [PMID 16143558]. L-ornithine is an important precursor in the biosynthesis of polyamines. Note on the pathway's relevance in Arabidopsis: To the best of our knowledge, the pathway presented here has not been confirmed although all the steps of which it is composed have enzymes associated to them (experimentally demonstrated or not). For this reason, we have kept this pathway in the database until further evidence proves or disprove its existence. In plants, the conversion of L-glutamate to L-glutamate-5-semialdehyde is catalyzed by a bifunctional enzyme, δ1-pyrroline-5-carboxylate synthetase, that has both γ-glutamyl kinase and γ-glutamyl phosphate reductase activities [PMID 9223347].
